Organism: Carica papaya
Source: PapayaCyc enzyme list, placed on PMN pathways by enzyme name (computationally predicted pathway/genome database)

Reactions in order:
1. 5 H+ [in] + NADH [in] + a ubiquinone <=> 4 H+ [out] + NAD+ [in] + a ubiquinol (EC 7.1.1.2; location: inner membrane (sensu Gram-negative Bacteria))
   enzyme: NADH:ubiquinone oxidoreductase (H+-transporting), encoded by EVM.TU.SUPERCONTIG_200.35, EVM.TU.SUPERCONTIG_2054.1, EVM.TU.SUPERCONTIG_257.6, EVM.TU.SUPERCONTIG_263.10, EVM.TU.SUPERCONTIG_263.13, EVM.TU.SUPERCONTIG_263.14, EVM.TU.SUPERCONTIG_263.15, EVM.TU.SUPERCONTIG_263.23, EVM.TU.SUPERCONTIG_263.24, EVM.TU.SUPERCONTIG_3.515, EVM.TU.SUPERCONTIG_3096.1, EVM.TU.SUPERCONTIG_32.36, EVM.TU.SUPERCONTIG_32.38, EVM.TU.SUPERCONTIG_3766.1, EVM.TU.SUPERCONTIG_38.8, EVM.TU.SUPERCONTIG_39.69, EVM.TU.SUPERCONTIG_43.58, EVM.TU.SUPERCONTIG_85.122, EVM.TU.SUPERCONTIG_87.115, EVM.TU.SUPERCONTIG_87.39, EVM.TU.SUPERCONTIG_5.195, EVM.TU.SUPERCONTIG_900.3, EVM.TU.SUPERCONTIG_0.70, EVM.TU.SUPERCONTIG_52.96, EVM.TU.SUPERCONTIG_54.9, EVM.TU.SUPERCONTIG_540.2, EVM.TU.SUPERCONTIG_6.143, EVM.TU.SUPERCONTIG_1084.2, EVM.TU.SUPERCONTIG_6.9, EVM.TU.SUPERCONTIG_62.151, EVM.TU.SUPERCONTIG_115.33, EVM.TU.SUPERCONTIG_116.77, EVM.TU.SUPERCONTIG_12.300, EVM.TU.SUPERCONTIG_123.48, evm.TU.contig_44514, evm.TU.contig_45133, EVM.TU.SUPERCONTIG_13.93, EVM.TU.SUPERCONTIG_7.200, EVM.TU.SUPERCONTIG_142.36, EVM.TU.SUPERCONTIG_169.49, EVM.TU.SUPERCONTIG_19.280, EVM.TU.SUPERCONTIG_1966.1, EVM.TU.SUPERCONTIG_2.66, EVM.TU.SUPERCONTIG_2.67, EVM.TU.SUPERCONTIG_2.79
   enzyme: NADH:ubiquinone oxidoreductase, encoded by EVM.TU.SUPERCONTIG_27.104, EVM.TU.SUPERCONTIG_27.129, EVM.TU.SUPERCONTIG_34.91, EVM.TU.SUPERCONTIG_34.92, EVM.TU.SUPERCONTIG_37.37, EVM.TU.SUPERCONTIG_754.3
2. 2 ubiquinol + dioxygen [in] => 2 ubiquinone + 2 H2O [in] (EC 1.10.3.11)
   enzyme: ubiquinol:oxygen oxidoreductase, encoded by EVM.TU.SUPERCONTIG_42.47, EVM.TU.SUPERCONTIG_152.62, EVM.TU.SUPERCONTIG_8.29
3. a ubiquinone + succinate [in] => a ubiquinol + fumarate [in] (EC 1.3.5.1; location: inner membrane (sensu Gram-negative Bacteria))
   enzyme: succinate:quinone oxidoreductase, encoded by EVM.TU.SUPERCONTIG_130.56

Genes (55): EVM.TU.SUPERCONTIG_200.35, EVM.TU.SUPERCONTIG_2054.1, EVM.TU.SUPERCONTIG_257.6, EVM.TU.SUPERCONTIG_263.10, EVM.TU.SUPERCONTIG_263.13, EVM.TU.SUPERCONTIG_263.14, EVM.TU.SUPERCONTIG_263.15, EVM.TU.SUPERCONTIG_263.23, EVM.TU.SUPERCONTIG_263.24, EVM.TU.SUPERCONTIG_27.104, EVM.TU.SUPERCONTIG_27.129, EVM.TU.SUPERCONTIG_3.515, EVM.TU.SUPERCONTIG_3096.1, EVM.TU.SUPERCONTIG_32.36, EVM.TU.SUPERCONTIG_32.38, EVM.TU.SUPERCONTIG_34.91, EVM.TU.SUPERCONTIG_34.92, EVM.TU.SUPERCONTIG_37.37, EVM.TU.SUPERCONTIG_3766.1, EVM.TU.SUPERCONTIG_38.8, EVM.TU.SUPERCONTIG_39.69, EVM.TU.SUPERCONTIG_43.58, EVM.TU.SUPERCONTIG_85.122, EVM.TU.SUPERCONTIG_87.115, EVM.TU.SUPERCONTIG_87.39, EVM.TU.SUPERCONTIG_5.195, EVM.TU.SUPERCONTIG_900.3, EVM.TU.SUPERCONTIG_0.70, EVM.TU.SUPERCONTIG_52.96, EVM.TU.SUPERCONTIG_54.9, EVM.TU.SUPERCONTIG_540.2, EVM.TU.SUPERCONTIG_6.143, EVM.TU.SUPERCONTIG_1084.2, EVM.TU.SUPERCONTIG_6.9, EVM.TU.SUPERCONTIG_62.151, EVM.TU.SUPERCONTIG_115.33, EVM.TU.SUPERCONTIG_116.77, EVM.TU.SUPERCONTIG_12.300, EVM.TU.SUPERCONTIG_123.48, evm.TU.contig_44514, evm.TU.contig_45133, EVM.TU.SUPERCONTIG_13.93, EVM.TU.SUPERCONTIG_7.200, EVM.TU.SUPERCONTIG_142.36, EVM.TU.SUPERCONTIG_754.3, EVM.TU.SUPERCONTIG_169.49, EVM.TU.SUPERCONTIG_19.280, EVM.TU.SUPERCONTIG_1966.1, EVM.TU.SUPERCONTIG_2.66, EVM.TU.SUPERCONTIG_2.67, EVM.TU.SUPERCONTIG_2.79, EVM.TU.SUPERCONTIG_42.47, EVM.TU.SUPERCONTIG_152.62, EVM.TU.SUPERCONTIG_8.29, EVM.TU.SUPERCONTIG_130.56

Pathway name: aerobic respiration III (alternative oxidase pathway)

Identifier: PWY-4302
Synonyms: aerobic respiration -- electron donor III; alternative oxidase pathway
Pathway class: Aerobic Respiration; Electron Transfer Chains
Evidence in the reference record: computational

Summary (from the reference record of this pathway):
The alternative terminal oxidase pathway is found in the mitochondrial respiratory chain of plants (also known as the electron transport chain, or ETC), as well as some fungi and protists [PMID 9349280, 9426242, 12228600, 10981696, 11405094], but is absent from animal mitochondria. Unlike the cytochrome respiratory pathway (see aerobic respiration I (cytochrome c)), the alternative pathway is not coupled to synthesis of ATP and is not inhibited by cyanide. It is however inhibited by substituted hydroxamic acids such as salicylhydroxamic acid (SHAM) and n-propyl-gallate. Alternative oxidase (AOX) activity was first described as oxygen consumption in the presence of cyanide from the study of lily pollen and was later found in high levels in the thermogenic inflorescences of the unusual group of plants belonging to the family Araceae. In this family AOX allows rapid, uncoupled respiration, leading to a characteristic heating of the inflorescence. This process, also known as thermogenesis, uses the heat produced during flowering to volatize a compound that attracts pollinating insects. In other, more typical plant species, AOX activity has been proposed to be involved in response to oxidative stress. There, AOX would be used to minimize the formation of reactive oxygen species by preventing the overreduction of the ETC. The pathway has drawn special interest as a target for anti-parasite therapeutics since it was shown to play a key role in the respiration of the trypanosome, better known as the causative agent of African sleeping sickness [PMID 7581322]. The alternative pathway branches from the cytochrome pathway in the inner mitochondrial membrane at the ubiquinone pool and passes electrons to a single terminal oxidase, the alternative oxidase. This protein reduces molecular oxygen to water in a single four-electron transfer step. The electron transport through the alternative oxidase from ubiquinone to water does not contribute to the transmembrane potential and wastes two of the three coupling sites that are part of the cytochrome pathway. Some energy production is nevertheless achieved through the phosphorylating potential of NADH dehydrogenase (complex I) [PMID 15012279]. Note: The existence of this pathway in poplar has been computationally predicted. A preliminary review by a curator, based on various criteria, indicates that the pathway might be relevant in poplar. Nevertheless, the existence of this pathway in poplar has not been experimentally verified. For more information on the pathway please refer to the corresponding PlantCyc pathway linked to this page.
